Organism: Paeniglutamicibacter gangotriensis Lz1y. Proteins placed by automatic annotation (unreviewed entries).

Sub-pathway: D-ribose 5-phosphate from beta-D-ribopyranose
Step 2 of 2: ribokinase (EC 2.7.1.15). Genes: rbsK_1 (ADIAG_00493, M7MZV1)
  D-ribose + ATP = D-ribose 5-phosphate + ADP + H(+) [RHEA:13697]

Pathway: D-ribose degradation (carbohydrate metabolism) in Paeniglutamicibacter gangotriensis Lz1y.
